Organism: Pseudomonas kribbensis. Proteins placed by automatic annotation (unreviewed entries).

Sub-pathway: glycine from L-serine
Step 1 of 1: glycine hydroxymethyltransferase (EC 2.1.2.1). Genes: glyA (DLD99_24830, A0A345RW97), glyA (DLD99_26570, A0A345RX69)
  (6R)-5,10-methylene-5,6,7,8-tetrahydrofolate + glycine + H2O = (6S)-5,6,7,8-tetrahydrofolate + L-serine [RHEA:15481]

Pathway: glycine biosynthesis (amino-acid biosynthesis) in Pseudomonas kribbensis.
